# Biotin metabolism - Mycobacterium xenopi
KEGG pathway mxe00780
Organism: Mycobacterium xenopi (Prokaryotes > Bacteria > Actinomycetota > Mycobacterium)
Projected from a reference pathway through KEGG orthologs, so not all of it need apply to this organism.
Class: Metabolism > Metabolism of cofactors and vitamins

Biotin (vitamin H or vitamin B7) is the essential cofactor of biotin-dependent carboxylases, such as pyruvate carboxylase and acetyl-CoA carboxylase. Mammals cannot synthesize biotin, while in bacteria, fungi, and plants it is synthesized from pimelate thioester through different pathways. In E. coli and many organisms, pimelate thioester is derived from malonyl-ACP. The pathway starts with the methylation to malonyl-ACP methyl ester, followed by the fatty acid chain elongation cycle to form pimeloyl-ACP methyl ester, which is then demethylated to form pimeloyl-ACP. Pimeloyl-ACP is converted to biotin through the final four steps in the biotin bicyclic ring assembly, which are conserved among biotin-producing organisms. In B. subtilis, biotin is derived from pimeloyl-ACP formed by oxidative cleavage of long-chain acyl-ACPs. Some bacteria synthesize biotin from pimeloyl-CoA derived from pimelate. Biotin is covalently attached to biotin-dependent carboxylase by biotin protein ligase, also known as holocarboxylase synthase in mammals, to form an active holocarboxylase. After degradation of the biotinylated carboxylase into biocytin, it is further degraded by biotinidase to release free biotin, which is recycled in holocarboxylase synthesis. Biotin is catabolized by beta-oxidation of the valeric acid side chain or oxidation of sulfur in the heterocyclic ring.

Biotin biosynthesis, pimeloyl-ACP/CoA => biotin (module M00123, complete in this genome)
Step 1: Pimeloyl-[acyl-carrier protein] => 8-Amino-7-oxononanoate. Pimeloyl-[acyl-carrier protein] + L-Alanine <=> 8-Amino-7-oxononanoate + Acyl-carrier protein + CO2 (R10124, EC 2.3.1.47). Catalysed by 8-amino-7-oxononanoate synthase: MYXE_27870.
Step 2: New starting compound: Pimeloyl-CoA => 8-Amino-7-oxononanoate. Pimeloyl-CoA + L-Alanine <=> 8-Amino-7-oxononanoate + CoA + CO2 (R03210, EC 2.3.1.47). Catalysed by 8-amino-7-oxononanoate synthase: MYXE_27870.
Step 3: 8-Amino-7-oxononanoate => 7,8-Diaminononanoate. S-Adenosyl-L-methionine + 8-Amino-7-oxononanoate <=> S-Adenosyl-4-methylthio-2-oxobutanoate + 7,8-Diaminononanoate (R03231, EC 2.6.1.62). Catalysed by adenosylmethionine---8-amino-7-oxononanoate aminotransferase: bioA (MYXE_27880).
Step 4: 7,8-Diaminononanoate => Dethiobiotin. ATP + 7,8-Diaminononanoate + CO2 <=> ADP + Orthophosphate + Dethiobiotin (R03182, EC 6.3.3.3). Catalysed by dethiobiotin synthetase: bioD (MYXE_27860).
Step 5: Dethiobiotin => Biotin. Dethiobiotin + Sulfur donor + 2 S-Adenosyl-L-methionine + 2 e- + 2 H+ <=> Biotin + 2 L-Methionine + 2 5'-Deoxyadenosine (R01078, EC 2.8.1.6). Catalysed by biotin synthase: bioB (MYXE_27800).

Further reactions
3-Ketoglutaryl-[acp] methyl ester => 3-Hydroxyglutaryl-[acp] methyl ester. 3-Ketoglutaryl-[acp] methyl ester + NADPH + H+ <=> 3-Hydroxyglutaryl-[acp] methyl ester + NADP+ (R10116, EC 1.1.1.100). Catalysed by 3-oxoacyl-[acyl-carrier protein] reductase: MYXE_05170, MYXE_08410, MYXE_08420, MYXE_10290, MYXE_10780, fabG2 (MYXE_16800), MYXE_16950, fabG4 (MYXE_46200).
3-Ketopimeloyl-[acp] methyl ester => 3-Hydroxypimeloyl-[acp] methyl ester. 3-Ketopimeloyl-[acp] methyl ester + NADPH + H+ <=> 3-Hydroxypimeloyl-[acp] methyl ester + NADP+ (R10120, EC 1.1.1.100). Catalysed by 3-oxoacyl-[acyl-carrier protein] reductase: MYXE_05170, MYXE_08410, MYXE_08420, MYXE_10290, MYXE_10780, fabG2, MYXE_16950, fabG4.
8-Amino-7-(carboxyamino)nonanoate => Dethiobiotin. 8-Amino-7-(carboxyamino)nonanoate + ATP <=> Dethiobiotin + ADP + Orthophosphate (R12934, EC 6.3.3.3). Catalysed by dethiobiotin synthetase: bioD.
Biotin => Biotinyl-5'-AMP. ATP + Biotin <=> Diphosphate + Biotinyl-5'-AMP (R01074, EC 6.3.4.15). Catalysed by BirA family transcriptional regulator, biotin operon repressor / biotin---[acetyl-CoA-carboxylase] ligase: MYXE_37330.
Biotinyl-5'-AMP => Holo-[carboxylase]. Biotinyl-5'-AMP + Apo-[carboxylase] <=> AMP + Holo-[carboxylase] (R05145, EC 6.3.4.15). Catalysed by BirA family transcriptional regulator, biotin operon repressor / biotin---[acetyl-CoA-carboxylase] ligase: MYXE_37330.

Modules complete in this genome
Biotin biosynthesis, pimeloyl-ACP/CoA => biotin (M00123)
